Organism: Setaria viridis
Source: MapMan bin assignment (PLAZA 5.0)

Scaffold component (1):
- LOC117862198 (protein HIGH CHLOROPHYLL FLUORESCENCE PHENOTYPE 244, chloroplastic)

Component OHP1 (2):
LOC117836005 Sevir.4G118400

Component OHP2 (1):
- LOC117857883 (light-harvesting complex-like protein OHP2, chloroplastic)

MapMan bin: Photosynthesis > photophosphorylation > photosystem II > assembly > HCF244-OHP assembly factor complex
Identifier: 1.1.1.3.7
Parent bin: Photosynthesis > photophosphorylation > photosystem II > assembly
Child terms with annotated genes: Photosynthesis > photophosphorylation > photosystem II > assembly > HCF244-OHP assembly factor complex > scaffold component HCF244 (1); Photosynthesis > photophosphorylation > photosystem II > assembly > HCF244-OHP assembly factor complex > component OHP1 (2); Photosynthesis > photophosphorylation > photosystem II > assembly > HCF244-OHP assembly factor complex > component OHP2 (1)
